Carbohydrate-active enzymes of one genome, by CAZy family (locus or protein name [GenBank protein]).
Glycoside Hydrolases (GH) in 42 proteins; GlycosylTransferases (GT) in 42 proteins; Polysaccharide Lyases (PL) in 3 proteins; Carbohydrate Esterases (CE) in 8 proteins; Auxiliary Activitys (AA) in 1 proteins; Carbohydrate-Binding Modules (CBM) in 20 proteins

GH1 (5): BAMY6639_10325 [AMQ69595.1]; BAMY6639_10055 [AMQ69558.1]; BAMY6639_17605 [AMQ70712.1]; BAMY6639_01270 [AMQ68075.1]; BAMY6639_13065 [AMQ70012.1]
GH3 (1): BAMY6639_12310 [AMQ69897.1]
GH4 (3): BAMY6639_15460 [AMQ70375.1]; BAMY6639_09980 [AMQ69544.1]; BAMY6639_05485 [AMQ68794.1]
GH5+CBM3 (1): BAMY6639_00620 [AMQ71229.1]
GH11 (1): BAMY6639_08960 [AMQ69371.1]
GH13 (3): BAMY6639_15275 [AMQ70341.1]; BAMY6639_06095 [AMQ68872.1]; BAMY6639_12810 [AMQ69971.1]
GH13+CBM26 (1): BAMY6639_12900 [AMQ71567.1]
GH16 (1): BAMY6639_10215 [AMQ69587.1]
GH18 (1): BAMY6639_18515 [AMQ71767.1]
GH23 (3): BAMY6639_01010 [AMQ68029.1]; BAMY6639_17230 [AMQ70663.1]; BAMY6639_13890 [AMQ71599.1]
GH26 (1): BAMY6639_10070 [AMQ69561.1]
GH30 (2): BAMY6639_01265 [AMQ68074.1]; BAMY6639_00640 [AMQ67967.1]
GH32 (3): BAMY6639_11035 [AMQ69695.1]; BAMY6639_07945 [AMQ69193.1]; BAMY6639_09735 [AMQ69500.1]
GH43 (2): BAMY6639_10350 [AMQ69599.1]; BAMY6639_04750 [AMQ68665.1]
GH43+CBM6 (1): BAMY6639_00645 [AMQ67968.1]
GH43+CBM91 (1): BAMY6639_00185 [AMQ67912.1]
GH46 (1): BAMY6639_06825 [AMQ68998.1]
GH51 (2): BAMY6639_04595 [AMQ68636.1]; BAMY6639_04705 [AMQ68656.1]
GH53 (1): BAMY6639_17575 [AMQ70706.1]
GH68 (1): BAMY6639_11030 [AMQ69694.1]
GH73 (2): BAMY6639_05980 [AMQ68859.1]; BAMY6639_08505 [AMQ69296.1]
GH126 (1): BAMY6639_13530 [AMQ70096.1]
GH171 (1): BAMY6639_12305 [AMQ69896.1]
GHnc (1): BAMY6639_15475 [AMQ71673.1]
GT1 (3): BAMY6639_17675 [AMQ70722.1]; BAMY6639_14265 [AMQ70185.1]; BAMY6639_01170 [AMQ68057.1]
GT2 (15): BAMY6639_15035 [AMQ70303.1]; BAMY6639_15640 [AMQ70404.1]; BAMY6639_08400 [AMQ69278.1]; BAMY6639_07805 [AMQ69170.1]; BAMY6639_12535 [AMQ71555.1]; BAMY6639_08535 [AMQ69301.1]; BAMY6639_15070 [AMQ70310.1]; BAMY6639_01395 [AMQ68097.1]; BAMY6639_09675 [AMQ69491.1]; BAMY6639_09705 [AMQ69496.1]; BAMY6639_07830 [AMQ69175.1]; BAMY6639_13545 [AMQ71584.1]; BAMY6639_07815 [AMQ69172.1]; BAMY6639_18205 [AMQ70808.1]; BAMY6639_18060 [AMQ70782.1]
GT4 (8): BAMY6639_07835 [AMQ69176.1]; BAMY6639_08395 [AMQ69277.1]; BAMY6639_08420 [AMQ69282.1]; BAMY6639_01930 [AMQ68173.1]; BAMY6639_08485 [AMQ71428.1]; BAMY6639_10945 [AMQ69681.1]; BAMY6639_10960 [AMQ69684.1]; BAMY6639_07825 [AMQ69174.1]
GT8 (1): BAMY6639_09930 [AMQ69535.1]
GT26 (1): BAMY6639_08495 [AMQ69294.1]
GT28 (2): BAMY6639_01635 [AMQ68124.1]; BAMY6639_19290 [AMQ70994.1]
GT51 (4): BAMY6639_01850 [AMQ68159.1]; BAMY6639_09400 [AMQ69443.1]; BAMY6639_16530 [AMQ70547.1]; BAMY6639_06220 [AMQ68893.1]
GT119 (4): BAMY6639_09770 [AMQ69507.1]; BAMY6639_19285 [AMQ70993.1]; BAMY6639_08905 [AMQ69362.1]; BAMY6639_19100 [AMQ70958.1]
GT122 (1): BAMY6639_07820 [AMQ69173.1]
GTnc (3): BAMY6639_15040 [AMQ70304.1]; BAMY6639_15030 [AMQ70302.1]; BAMY6639_09645 [AMQ69485.1]
PL1 (2): BAMY6639_10310 [AMQ69592.1]; BAMY6639_15120 [AMQ70318.1]
PL9 (1): BAMY6639_08245 [AMQ69247.1]
CE4 (5): BAMY6639_15385 [AMQ70362.1]; BAMY6639_16280 [AMQ70502.1]; BAMY6639_03680 [AMQ68488.1]; BAMY6639_12190 [AMQ69885.1]; BAMY6639_20030 [AMQ71136.1]
CE7 (1): BAMY6639_12980 [AMQ69997.1]
CE9 (1): BAMY6639_08140 [AMQ69229.1]
CE14 (1): BAMY6639_01935 [AMQ68174.1]
AA10 (1): BAMY6639_00275 [AMQ67922.1]
CBM50 (10): BAMY6639_04210 [AMQ68574.1]; BAMY6639_02215 [AMQ71279.1]; BAMY6639_17800 [AMQ70738.1]; BAMY6639_17940 [AMQ70764.1]; BAMY6639_18010 [AMQ70774.1]; BAMY6639_18650 [AMQ70885.1]; BAMY6639_13570 [AMQ71586.1]; BAMY6639_04350 [AMQ71329.1]; BAMY6639_18510 [AMQ71766.1]; BAMY6639_18505 [AMQ71765.1]
CBM50+CBM50 (2): BAMY6639_16175 [AMQ70484.1]; BAMY6639_01040 [AMQ68034.1]
CBM50+CBM50+CBM50+CBM50 (1): BAMY6639_01160 [AMQ68056.1]
CBM50+CBM50+CBM50+CBM50+CBM50 (1): BAMY6639_16145 [AMQ70479.1]
CBM50+CBM50+GH18 (2): BAMY6639_11375 [AMQ69746.1]; BAMY6639_18260 [AMQ70817.1]

Name of this entry: Bacillus amyloliquefaciens UMAF6639.